Disease: ectodermal dysplasia, ectrodactyly, and macular dystrophy syndrome
Species: Mus musculus
Database: Rat Genome Database disease ontology annotations
Description: An ectodermal dysplasia characterized by ectodermal dysplasia, ectrodactyly, and macular dystrophy that has material basis in homozygous or compound heterozygous mutation in the CDH3 gene on chromosome 16q22.1.
Identifier: DOID:0111649
Synonyms: ectodermal dysplasia, ectrodactyly, and macular dystrophy; ectodermal dysplasia-ectrodactyly-macular dystrophy; ectodermal dysplasia-ectrodactyly-macular dystrophy syndrome; EEMS; EEM Syndrome
Parent terms: is a autosomal recessive disease; is a ectodermal dysplasia; is a macular degeneration; is a Congenital Hand Deformities
Evidence codes: ISO sequence orthology

Genes annotated directly (1):
- Cdh3 (cadherin 3): ISO from CTD; ISO from OMIM; ISO from ClinVar PMID:17576681
